Pathway: Basal cell carcinoma - Monodelphis domestica (gray short-tailed opossum)
KEGG pathway mdo05217
Organism: Monodelphis domestica (gray short-tailed opossum) (Eukaryotes > Animals > Mammals > Didelphimorphia)
The steps and any description are KEGG's general ones. This genome's genes are matched to them by orthology.
Class: Human Diseases > Cancer: specific types

Cancer of the skin is the most common cancer in Caucasians and basal cell carcinomas (BCC) account for 90% of all skin cancers. The vast majority of BCC cases are sporadic, though there is a rare familial syndrome basal cell nevus syndrome (BCNS, or Gorlin syndrome) that predisposes to development of BCC. In addition, there is strong epidemiological and genetic evidence that demonstrates UV exposure as a risk factor of prime importance. The development of basal cell carcinoma is associated with constitutive activation of sonic hedgehog signaling. The mutations in SMOH, PTCH1, and SHH in BCCs result in continuous activation of target genes. At a cellular level, sonic hedgehog signaling promotes cell proliferation. Mutations in TP53 are also found with high frequency (>50%) in sporadic BCC.

Interactions and regulation:
- SHH inhibits PTCH1.
- TP53 has lost its interaction with CDKN1A, GADD45G/GADD45B/GADD45A, BAX, BAK1, DDB2/100021792 [DDB2] and POLK.
- SMO activates SUFU.
- SUFU has lost its interaction with GLI2/GLI3.
- GLI2/GLI3 induces expression of BMP4/BMP2, HHIP, PTCH1/PTCH2 and WNT6 group (WNT6, WNT10A, WNT2, WNT5A, WNT16, WNT7B, WNT5B, WNT9B, WNT3, WNT8A, WNT9A, WNT3A, WNT4, WNT8B, WNT11, WNT7A, WNT1, WNT2B).
- WNT6 group activates FZD5 group (FZD5, FZD8, FZD7, FZD2, FZD6, FZD4, FZD1, FZD10, FZD9, FZD3).
- FZD5 group activates DVL1/DVL3/DVL2.
- DVL1/DVL3/DVL2 inhibits GSK3B.
- GSK3B inhibits CTNNB1.
- CTNNB1 activates LEF1 group (LEF1, TCF7, TCF7L2, TCF7L1).
- KIF7 binds SUFU.

Genes:
- WNT2 (100011991): Wnt family member 2 [K00182]
- WNT2B (100033140): Wnt family member 2B [K00182]
- WNT3 (100024702): Wnt family member 3 [K00312]
- WNT3A (100025651): Wnt family member 3A [K00312]
- WNT4 (100026048): Wnt family member 4 [K00408]
- WNT5A (100012859): Wnt family member 5A [K00444]
- WNT5B (100021212): Wnt family member 5B [K00444]
- WNT6 (100010861): Wnt family member 6 [K00445]
- WNT7B (100014091): Wnt family member 7B [K00572]
- WNT7A (100028905): Wnt family member 7A [K00572]
- WNT8A (100024816): Wnt family member 8A [K00714]
- WNT8B (100027787): Wnt family member 8B [K00714]
- WNT9B (100024657): Wnt family member 9B [K01064]
- WNT9A (100025627): Wnt family member 9A [K01064]
- WNT10A (100010973): Wnt family member 10A [K01357]
- WNT11 (100028529): Wnt family member 11 [K01384]
- WNT16 (100012964): Wnt family member 16 [K01558]
- APC (100013592): APC, WNT signaling pathway regulator [K02085]
- APC2 (100020785): APC2, WNT signaling pathway regulator [K02085]
- CTNNB1 (100022896): catenin beta 1 [K02105]
- AXIN1 (100016298): axin 1 [K02157]
- BAX (100030412): BCL2 associated X, apoptosis regulator [K02159]
- FZD2 (100023490): frizzled class receptor 2 [K02235]
- FZD3 (100030835): frizzled class receptor 3 [K02329]
- DVL1 (100010047): dishevelled segment polarity protein 1 [K02353]
- DVL3 (100022768): dishevelled segment polarity protein 3 [K02353]
- DVL2 (100617787): dishevelled segment polarity protein 2 [K02353]
- FZD4 (100025855): frizzled class receptor 4 [K02354]
- FZD5 (100016198): frizzled class receptor 5 [K02375]
- FZD8 (100018016): frizzled class receptor 8 [K02375]
- FZD6 (100023959): frizzled class receptor 6 [K02376]
- FZD7 (100019281): frizzled class receptor 7 [K02432]
- FZD1 (100027981): frizzled class receptor 1 [K02432]
- TCF7 (100017589): transcription factor 7 (T-cell specific, HMG-box) [K02620]
- FZD10 (100028967): frizzled class receptor 10 [K02842]
- FZD9 (100029447): frizzled class receptor 9 [K02842]
- GSK3B (100012447): glycogen synthase kinase 3 beta [K03083; EC 2.7.11.26]
- WNT1 (100032741): Wnt family member 1 [K03209]
- POLK (100014509): DNA polymerase kappa [K03511; EC 2.7.7.7]
- AXIN2 (100024610): axin 2 [K04385]
- GADD45G (100010225): growth arrest and DNA damage inducible gamma [K04402]
- GADD45B (100014651): growth arrest and DNA damage inducible beta [K04402]
- GADD45A (100016952): growth arrest and DNA damage inducible alpha [K04402]
- TP53 (497248): tumor protein p53 [K04451]
- TCF7L1 (100030368): transcription factor 7 like 1 [K04490]
- TCF7L2 (100021451): transcription factor 7 like 2 [K04491]
- LEF1 (100011783): lymphoid enhancer binding factor 1 [K04492]
- BMP4 (100010652): bone morphogenetic protein 4 [K04662]
- PTCH1 (100014019): patched 1 [K06225]
- SMO (100015195): smoothened, frizzled class receptor [K06226]
- SUFU (100022892): SUFU negative regulator of hedgehog signaling [K06229]
- GLI3 (100616982): GLI family zinc finger 3 [K06230]
- HHIP (100019071): hedgehog interacting protein [K06231]
- CDKN1A (100029103): cyclin dependent kinase inhibitor 1A [K06625]
- DDB2 (100016157): damage specific DNA binding protein 2 [K10140]
- 100021792: DNA damage-binding protein 2-like [K10140]
- PTCH2 (100024924): patched 2 [K11101]
- SHH (100016531): sonic hedgehog [K11988]
- BAK1 (100027503): BCL2 antagonist/killer 1 [K14021]
- GLI2 (100011403): GLI family zinc finger 2 [K16798]
- KIF7 (100617418): kinesin family member 7 [K18806]
- BMP2 (100031674): bone morphogenetic protein 2 [K21283]
